16S rRNA modification in Candidatus Pacearchaeota archaeon

Genome GCA_026016245.1 (Other_Archaea); 1 of 16 orthologous groups present.

- RsmB, 16S rRNA C967 or C1407 C5-methylase, RsmB/RsmF family (COG0144; EC 2.1.1.176): IB618_01820 (UZE94288.1, 311 aa)
  cytidine(967) in 16S rRNA + S-adenosyl-L-methionine = 5-methylcytidine(967) in 16S rRNA + S-adenosyl-L-homocysteine + H(+)
Not found in this genome: RsmA (COG0030), RsmC (COG2813), RsmD (COG0742), RsmE (COG1385), RsmG (COG0357), RmsH (COG0275), RsmI (COG0313), RimM (COG0806), RsuA (COG1187), IMP4 (COG2136), Nop10 (COG2260), YbeY (COG0319), Tsr3 (COG2042), GAR1 (COG3277), RlmE (COG0293)
